Organism: Tarenaya hassleriana
Source: MapMan bin assignment (PLAZA 5.0)

Genes assigned to this bin (2):
- THA.LOC104818782
- THA.LOC104823049

MapMan bin: Protein translocation > nucleus > nucleocytoplasmic transport > Ran-activating protein (Ran-GAP)
Identifier: 23.5.1.4
Parent bin: Protein translocation > nucleus > nucleocytoplasmic transport
